CTP biosynthesis via de novo pathway in Physcomitrium patens

Class: Pyrimidine metabolism. Proteins placed by automatic annotation (unreviewed entries).

Sub-pathway: CTP from UDP
Step 2 of 2: CTP synthase (glutamine hydrolyzing) (EC 6.3.4.2). Genes: LOC112280050 (A9T411), Pp3c13_18710 (A0A2K1JMF5), LOC112289199 (A0A2K1JRI1)
  UTP + L-glutamine + ATP + H2O = CTP + L-glutamate + ADP + phosphate + 2 H(+) [RHEA:26426]

Not placed at a step:
Other members. Genes: LOC112275490 (A0A2K1IIS1), LOC112272960 (A0A2K1IW75)
